Ubiquinone and other terpenoid-quinone biosynthesis - Caproicibacterium amylolyticum
KEGG pathway caml00130
Organism: Caproicibacterium amylolyticum (Prokaryotes > Bacteria > Clostridia > Caproicibacterium)
Derived from the reference map by orthology, which does not show that the pathway is active here.
Class: Metabolism > Metabolism of cofactors and vitamins

Ubiquinone (UQ), also called coenzyme Q, and plastoquinone (PQ) are electron carriers in oxidative phosphorylation and photosynthesis, respectively. The quinoid nucleus of ubiquinone is derived from the shikimate pathway; 4-hydroxybenzoate is directly formed from chorismate in bacteria, while it can be formed from either chorismate or tyrosine in yeast. The following biosynthesis of terpenoid moiety involves reactions of prenylation, decarboxylation, and three hydroxylations alternating with three methylations. The order of these reactions are somewhat different between bacteria and yeast. Phylloquinone (vitamin K1), menaquinone (vitamin K2), and tocopherol (vitamin E) are fat-soluble vitamins. Phylloquinone is a compound present in all photosynthetic plants serving as a cofactor for photosystem I-mediated electron transport. Menaquinone is an obligatory component of the electron-transfer pathway in bacteria.

Reactions:
- Phylloquinone => Phylloquinol. Phylloquinone + NADH + H+ <=> Phylloquinol + NAD+ (R03816, EC 1.6.5.2). Catalysed by NAD(P)H dehydrogenase (quinone): H6X83_04340.
- Menaquinone => Menaquinol. Menaquinone + H+ + NADH <=> Menaquinol + NAD+ (R02964, EC 1.6.5.2). Catalysed by NAD(P)H dehydrogenase (quinone): H6X83_04340.
